Gluconeogenesis in Heterobasidion irregulare TC 32-1

Class: Carbohydrate biosynthesis. Proteins placed by automatic annotation (unreviewed entries).

Member: triose-phosphate isomerase (EC 5.3.1.1). Genes: HETIRDRAFT_461226 (W4JNS5)
  D-glyceraldehyde 3-phosphate = dihydroxyacetone phosphate [RHEA:18585]
Member: phosphoenolpyruvate carboxykinase (ATP) (EC 4.1.1.49). Genes: HETIRDRAFT_440295 (W4K3F4)
  oxaloacetate + ATP = phosphoenolpyruvate + ADP + CO2 [RHEA:18617]
Member: pyruvate carboxylase (EC 6.4.1.1). Genes: HETIRDRAFT_435488 (W4K0U0)
  hydrogencarbonate + pyruvate + ATP = oxaloacetate + ADP + phosphate + H(+) [RHEA:20844]
